L-arabinose degradation via L-ribulose in Robinsoniella peoriensis

Class: Carbohydrate degradation. Proteins placed by automatic annotation (unreviewed entries).

Sub-pathway: D-xylulose 5-phosphate from L-arabinose (bacterial route)
Step 1 of 3: L-arabinose isomerase (EC 5.3.1.4). Genes: araA_1 (DSM106044_02496, A0A4U8Q8E0)
  beta-L-arabinopyranose = L-ribulose [RHEA:14821]
Step 2 of 3: ribulokinase (EC 2.7.1.16). Genes: araB_1 (DSM106044_02497, A0A4U8Q6Z2)
  L-ribulose + ATP = L-ribulose 5-phosphate + ADP + H(+) [RHEA:22072]
  D-ribulose + ATP = D-ribulose 5-phosphate + ADP + H(+) [RHEA:17601]
